A KEGG organism pathway
Organism: Phalacrocorax carbo (great cormorant) (Eukaryotes > Animals > Birds > other Neoaves)
Projected from a reference pathway through KEGG orthologs, so not all of it need apply to this organism.

[Reaction sequence 1]
1. AMP => IMP. AMP + H2O <=> IMP + Ammonia (R00181, EC 3.5.4.6). Catalysed by AMP deaminase: AMPD3 (104042505), AMPD1 (104051962).
2. IMP => Inosine. IMP + H2O <=> Inosine + Orthophosphate (R01126, EC 3.1.3.5). Catalysed by 5'-nucleotidase: NT5M (104039576), NT5C1A (104042317), NT5C2 (104043116), 104049227, NT5C1B (104050344), NT5C (104052453); 5'-nucleotidase: NT5E (104042351).
3. From the substrate of step 1: AMP => Adenosine. AMP + H2O <=> Adenosine + Orthophosphate (R00183, EC 3.1.3.5). Catalysed by 5'-nucleotidase: NT5M, NT5C1A, NT5C2, 104049227, NT5C1B, NT5C; 5'-nucleotidase: NT5E.
4. Adenosine => Inosine. Adenosine + H2O <=> Inosine + Ammonia (R01560, EC 3.5.4.4). Catalysed by adenosine deaminase: ADA (104049194); purine-nucleoside/S-methyl-5'-thioadenosine phosphorylase / adenosine deaminase: LACC1 (104047674); adenosine deaminase CECR1: ADA2 (104051564).
5. Inosine <=> Hypoxanthine. Inosine + Orthophosphate <=> Hypoxanthine + alpha-D-Ribose 1-phosphate (R01863, EC 2.4.2.1). Catalysed by purine-nucleoside phosphorylase: PNP (104044898); purine-nucleoside/S-methyl-5'-thioadenosine phosphorylase / adenosine deaminase: LACC1.
6. Hypoxanthine => Xanthine. Hypoxanthine + NAD+ + H2O <=> Xanthine + NADH + H+ (R01768, EC 1.17.1.4). Catalysed by xanthine dehydrogenase/oxidase: XDH (104044735). Alternatively: Hypoxanthine + Oxygen + H2O <=> Xanthine + Hydrogen peroxide (R01769, EC 1.17.3.2). Catalysed by xanthine dehydrogenase/oxidase: XDH.
7. Xanthine => Urate. Xanthine + NAD+ + H2O <=> Urate + NADH + H+ (R02103, EC 1.17.1.4). Catalysed by xanthine dehydrogenase/oxidase: XDH. Alternatively: Xanthine + H2O + Oxygen <=> Urate + Hydrogen peroxide (R02107, EC 1.17.3.2). Catalysed by xanthine dehydrogenase/oxidase: XDH.

[Reaction sequence 2]
1. IMP => N6-(1,2-Dicarboxyethyl)-AMP. GTP + IMP + L-Aspartate <=> GDP + Orthophosphate + N6-(1,2-Dicarboxyethyl)-AMP (R01135, EC 6.3.4.4). Catalysed by adenylosuccinate synthase: ADSS2 (104041581), ADSS1 (104051891).
2. N6-(1,2-Dicarboxyethyl)-AMP => AMP. N6-(1,2-Dicarboxyethyl)-AMP <=> Fumarate + AMP (R01083, EC 4.3.2.2). Catalysed by adenylosuccinate lyase: ADSL (104039666).
3. AMP <=> ADP. ATP + AMP <=> 2 ADP (R00127, EC 2.7.4.3). Catalysed by adenylate kinase: AK2 (104041379), AK4 (104046617), AK5 (104046750), AK8 (104047406), AK7 (104051874); adenylate kinase: AK6 (104039627); adenylate/nucleoside-diphosphate kinase: AK9 (104044552). Alternatively: Nucleoside triphosphate + AMP <=> NDP + ADP (R00333, EC 2.7.4.10). Catalysed by nucleoside-triphosphate--adenylate kinase: AK3 (104040327).
4. ADP <=> ATP. ATP + NDP <=> ADP + Nucleoside triphosphate (R00331, EC 2.7.4.6). Catalysed by nucleoside-diphosphate kinase: 104039592, NME1 (104043698), NME7 (104045771), NME3 (104047358), NME6 (104049386); adenylate/nucleoside-diphosphate kinase: AK9.

[Reaction sequence 3]
1. IMP => Xanthosine 5'-phosphate. IMP + NAD+ + H2O <=> Xanthosine 5'-phosphate + NADH + H+ (R01130, EC 1.1.1.205). Catalysed by IMP dehydrogenase: IMPDH2 (104047706).
2. Xanthosine 5'-phosphate => GMP. ATP + Xanthosine 5'-phosphate + Ammonia <=> AMP + Diphosphate + GMP (R01230, EC 6.3.5.2). Catalysed by GMP synthase (glutamine-hydrolysing): GMPS (104046042). Alternatively: ATP + Xanthosine 5'-phosphate + L-Glutamine + H2O <=> AMP + Diphosphate + GMP + L-Glutamate (R01231, EC 6.3.5.2). Catalysed by GMP synthase (glutamine-hydrolysing): GMPS.
3. GMP <=> GDP. ATP + GMP <=> ADP + GDP (R00332, EC 2.7.4.8). Catalysed by guanylate kinase: GUK1 (104044764).
4. GDP <=> GTP. ATP + GDP <=> ADP + GTP (R00330, EC 2.7.4.6). Catalysed by nucleoside-diphosphate kinase: 104039592, NME1, NME7, NME3, NME6; adenylate/nucleoside-diphosphate kinase: AK9.

[Reaction sequence 4]
1. GMP => Guanosine. GMP + H2O <=> Guanosine + Orthophosphate (R01227, EC 3.1.3.5). Catalysed by 5'-nucleotidase: NT5M, NT5C1A, NT5C2, 104049227, NT5C1B, NT5C; 5'-nucleotidase: NT5E.
2. Guanosine <=> Guanine. Guanosine + Orthophosphate <=> Guanine + alpha-D-Ribose 1-phosphate (R02147, EC 2.4.2.1). Catalysed by purine-nucleoside phosphorylase: PNP; purine-nucleoside/S-methyl-5'-thioadenosine phosphorylase / adenosine deaminase: LACC1.
3. Guanine => Xanthine. Guanine + H2O <=> Xanthine + Ammonia (R01676, EC 3.5.4.3). Catalysed by guanine deaminase: GDA (104047560).
4. Xanthine => Urate. Reaction R02103 (XDH), as in step 7 of reaction sequence 1. Alternatively: Reaction R02107 (XDH), as in step 7 of reaction sequence 1.

[Reaction sequence 5]
1. ADP => dADP. dADP + Thioredoxin disulfide + H2O <=> Thioredoxin + ADP (R02017, EC 1.17.4.1). Catalysed by ribonucleoside-diphosphate reductase subunit M1: RRM1 (104041608); ribonucleoside-diphosphate reductase subunit M2: RRM2B (104045352), RRM2 (104053148).
2. dADP <=> dATP. ATP + dADP <=> ADP + dATP (R01137, EC 2.7.4.6). Catalysed by nucleoside-diphosphate kinase: 104039592, NME1, NME7, NME3, NME6; adenylate/nucleoside-diphosphate kinase: AK9.
3. New starting compound: GDP => dGDP. dGDP + Thioredoxin disulfide + H2O <=> GDP + Thioredoxin (R02019, EC 1.17.4.1). Catalysed by ribonucleoside-diphosphate reductase subunit M1: RRM1; ribonucleoside-diphosphate reductase subunit M2: RRM2B, RRM2.
4. dGDP <=> dGTP. ATP + dGDP <=> ADP + dGTP (R01857, EC 2.7.4.6). Catalysed by nucleoside-diphosphate kinase: 104039592, NME1, NME7, NME3, NME6; adenylate/nucleoside-diphosphate kinase: AK9.
5. New starting compound: CDP => dCDP. dCDP + Thioredoxin disulfide + H2O <=> Thioredoxin + CDP (R02024, EC 1.17.4.1). Catalysed by ribonucleoside-diphosphate reductase subunit M1: RRM1; ribonucleoside-diphosphate reductase subunit M2: RRM2B, RRM2.
6. dCDP => dCTP. ATP + dCDP <=> ADP + dCTP (R02326, EC 2.7.4.6). Catalysed by nucleoside-diphosphate kinase: 104039592, NME1, NME7, NME3, NME6; adenylate/nucleoside-diphosphate kinase: AK9.
7. New starting compound: UDP => dUDP. dUDP + Thioredoxin disulfide + H2O <=> Thioredoxin + UDP (R02018, EC 1.17.4.1). Catalysed by ribonucleoside-diphosphate reductase subunit M1: RRM1; ribonucleoside-diphosphate reductase subunit M2: RRM2B, RRM2.
8. dUDP => dUTP. ATP + dUDP <=> ADP + dUTP (R02331, EC 2.7.4.6). Catalysed by nucleoside-diphosphate kinase: 104039592, NME1, NME7, NME3, NME6; adenylate/nucleoside-diphosphate kinase: AK9.

[Reaction sequence 6 (genes listed for only part of it)]
1. 5-Phospho-alpha-D-ribose 1-diphosphate + L-Glutamine => 5-Phosphoribosylamine. 5-Phosphoribosylamine + Diphosphate + L-Glutamate <=> L-Glutamine + 5-Phospho-alpha-D-ribose 1-diphosphate + H2O (R01072, EC 2.4.2.14). Catalysed by amidophosphoribosyltransferase: PPAT (104045264).
2. 5-Phosphoribosylamine => 5'-Phosphoribosylglycinamide. ATP + 5-Phosphoribosylamine + Glycine <=> ADP + Orthophosphate + 5'-Phosphoribosylglycinamide (R04144, EC 6.3.4.13). Catalysed by phosphoribosylamine--glycine ligase / phosphoribosylglycinamide formyltransferase / phosphoribosylformylglycinamidine cyclo-ligase: GART (104042539), 104042541.
3. 5'-Phosphoribosylglycinamide => 5'-Phosphoribosyl-N-formylglycinamide. 10-Formyltetrahydrofolate + 5'-Phosphoribosylglycinamide <=> Tetrahydrofolate + 5'-Phosphoribosyl-N-formylglycinamide (R04325, EC 2.1.2.2). Catalysed by phosphoribosylamine--glycine ligase / phosphoribosylglycinamide formyltransferase / phosphoribosylformylglycinamidine cyclo-ligase: GART, 104042541.
4. 5'-Phosphoribosyl-N-formylglycinamide => 2-(Formamido)-N1-(5'-phosphoribosyl)acetamidine. Reaction R04463. No gene is listed for this step.
5. 2-(Formamido)-N1-(5'-phosphoribosyl)acetamidine => Aminoimidazole ribotide. ATP + 2-(Formamido)-N1-(5'-phosphoribosyl)acetamidine <=> ADP + Orthophosphate + Aminoimidazole ribotide (R04208, EC 6.3.3.1). Catalysed by phosphoribosylamine--glycine ligase / phosphoribosylglycinamide formyltransferase / phosphoribosylformylglycinamidine cyclo-ligase: GART, 104042541.
6. Aminoimidazole ribotide => 5-Carboxyamino-1-(5-phospho-D-ribosyl)imidazole. Reaction R07404. No gene is listed for this step.
7. 5-Carboxyamino-1-(5-phospho-D-ribosyl)imidazole <=> 1-(5-Phospho-D-ribosyl)-5-amino-4-imidazolecarboxylate. Reaction R07405. No gene is listed for this step.
- Alternative to steps 6-7: Aminoimidazole ribotide <=> 1-(5-Phospho-D-ribosyl)-5-amino-4-imidazolecarboxylate. 1-(5-Phospho-D-ribosyl)-5-amino-4-imidazolecarboxylate <=> Aminoimidazole ribotide + CO2 (R04209, EC 4.1.1.21). Catalysed by phosphoribosylaminoimidazole carboxylase / phosphoribosylaminoimidazole-succinocarboxamide synthase: PAICS (104050423), 104051816.
8. 1-(5-Phospho-D-ribosyl)-5-amino-4-imidazolecarboxylate <=> 1-(5'-Phosphoribosyl)-5-amino-4-(N-succinocarboxamide)-imidazole. ATP + 1-(5-Phospho-D-ribosyl)-5-amino-4-imidazolecarboxylate + L-Aspartate <=> ADP + Orthophosphate + 1-(5'-Phosphoribosyl)-5-amino-4-(N-succinocarboxamide)-imidazole (R04591, EC 6.3.2.6). Catalysed by phosphoribosylaminoimidazole carboxylase / phosphoribosylaminoimidazole-succinocarboxamide synthase: PAICS, 104051816.
9. 1-(5'-Phosphoribosyl)-5-amino-4-(N-succinocarboxamide)-imidazole <=> 1-(5'-Phosphoribosyl)-5-amino-4-imidazolecarboxamide. 1-(5'-Phosphoribosyl)-5-amino-4-(N-succinocarboxamide)-imidazole <=> Fumarate + 1-(5'-Phosphoribosyl)-5-amino-4-imidazolecarboxamide (R04559, EC 4.3.2.2). Catalysed by adenylosuccinate lyase: ADSL.
10. 1-(5'-Phosphoribosyl)-5-amino-4-imidazolecarboxamide => 1-(5'-Phosphoribosyl)-5-formamido-4-imidazolecarboxamide. 10-Formyltetrahydrofolate + 1-(5'-Phosphoribosyl)-5-amino-4-imidazolecarboxamide <=> Tetrahydrofolate + 1-(5'-Phosphoribosyl)-5-formamido-4-imidazolecarboxamide (R04560, EC 2.1.2.3). Catalysed by phosphoribosylaminoimidazolecarboxamide formyltransferase / IMP cyclohydrolase: ATIC (104042263).
11. 1-(5'-Phosphoribosyl)-5-formamido-4-imidazolecarboxamide <=> IMP. IMP + H2O <=> 1-(5'-Phosphoribosyl)-5-formamido-4-imidazolecarboxamide (R01127, EC 3.5.4.10). Catalysed by phosphoribosylaminoimidazolecarboxamide formyltransferase / IMP cyclohydrolase: ATIC.

[Further reactions]
- Urate => 5-Hydroxyisourate. Urate + Oxygen + H2O <=> 5-Hydroxyisourate + Hydrogen peroxide (R02106, EC 1.7.3.3). Catalysed by urate oxidase: 104045270, 104049055.
- D-Ribose 5-phosphate => 5-Phospho-alpha-D-ribose 1-diphosphate. ATP + D-Ribose 5-phosphate <=> AMP + 5-Phospho-alpha-D-ribose 1-diphosphate (R01049, EC 2.7.6.1). Catalysed by ribose-phosphate pyrophosphokinase: 104049883, PRPS2 (104051290).
- 1-(5'-Phosphoribosyl)-5-amino-4-imidazolecarboxamide <=> 5-Amino-4-imidazolecarboxyamide. 1-(5'-Phosphoribosyl)-5-amino-4-imidazolecarboxamide + Diphosphate <=> 5-Amino-4-imidazolecarboxyamide + 5-Phospho-alpha-D-ribose 1-diphosphate (R04378, EC 2.4.2.7). Catalysed by adenine phosphoribosyltransferase: APRT (104046448).
- Hypoxanthine => IMP. IMP + Diphosphate <=> Hypoxanthine + 5-Phospho-alpha-D-ribose 1-diphosphate (R01132, EC 2.4.2.8). Catalysed by hypoxanthine phosphoribosyltransferase: HPRT1 (104040611), 104040799.
- Adenine <=> Deoxyadenosine. Deoxyadenosine + Orthophosphate <=> Adenine + 2-Deoxy-D-ribose 1-phosphate (R02557, EC 2.4.2.1). Catalysed by purine-nucleoside phosphorylase: PNP.
- Deoxyadenosine => dAMP. ATP + Deoxyadenosine <=> ADP + dAMP (R02089, EC 2.7.1.76). Catalysed by deoxycitidine/deoxyadenosine/deoxyguanosine kinase: DCK (104044371), 104050706.
- dAMP <=> dADP. ATP + dAMP <=> ADP + dADP (R01547, EC 2.7.4.3). Catalysed by adenylate kinase: AK2, AK4, AK5, AK8, AK7; adenylate kinase: AK6; adenylate/nucleoside-diphosphate kinase: AK9.
- dAMP <=> Deoxyadenosine. dAMP + H2O <=> Deoxyadenosine + Orthophosphate (R02088, EC 3.1.3.5, 3.1.3.89). Catalysed by 5'-nucleotidase: NT5M, NT5C1A, NT5C2, 104049227, NT5C1B, NT5C; 5'-deoxynucleotidase: HDDC2 (104049781); 5'-nucleotidase: NT5E.
- Deoxyadenosine => Deoxyinosine. Deoxyadenosine + H2O <=> Deoxyinosine + Ammonia (R02556, EC 3.5.4.4). Catalysed by adenosine deaminase: ADA; adenosine deaminase CECR1: ADA2.
- Deoxyinosine <=> Hypoxanthine. Deoxyinosine + Orthophosphate <=> Hypoxanthine + 2-Deoxy-D-ribose 1-phosphate (R02748, EC 2.4.2.1). Catalysed by purine-nucleoside phosphorylase: PNP.
- Adenine => 8-Hydroxyadenine. Adenine + NAD+ + H2O <=> 8-Hydroxyadenine + NADH + H+ (R12987, EC 1.17.1.4). Catalysed by xanthine dehydrogenase/oxidase: XDH.
- 8-Hydroxyadenine => 2,8-Dihydroxyadenine. 8-Hydroxyadenine + NAD+ + H2O <=> 2,8-Dihydroxyadenine + NADH + H+ (R12988, EC 1.17.1.4). Catalysed by xanthine dehydrogenase/oxidase: XDH.
- 8-Hydroxyadenine => 2,8-Dihydroxyadenine. 8-Hydroxyadenine + H2O + Oxygen <=> 2,8-Dihydroxyadenine + Hydrogen peroxide (R12990, EC 1.17.3.2). Catalysed by xanthine dehydrogenase/oxidase: XDH.
- Adenine => 8-Hydroxyadenine. Adenine + H2O + Oxygen <=> 8-Hydroxyadenine + Hydrogen peroxide (R12989, EC 1.17.3.2). Catalysed by xanthine dehydrogenase/oxidase: XDH.
- AMP <=> Adenine. AMP + Diphosphate <=> Adenine + 5-Phospho-alpha-D-ribose 1-diphosphate (R00190, EC 2.4.2.7). Catalysed by adenine phosphoribosyltransferase: APRT.
- Adenosine <=> AMP. ATP + Adenosine <=> ADP + AMP (R00185, EC 2.7.1.20). Catalysed by adenosine kinase: ADK (104041164).
- Adenosine <=> Adenine. Adenosine + Orthophosphate <=> Adenine + alpha-D-Ribose 1-phosphate (R01561, EC 2.4.2.1). Catalysed by purine-nucleoside phosphorylase: PNP; purine-nucleoside/S-methyl-5'-thioadenosine phosphorylase / adenosine deaminase: LACC1.
- Xanthine => Xanthosine 5'-phosphate. Xanthosine 5'-phosphate + Diphosphate <=> Xanthine + 5-Phospho-alpha-D-ribose 1-diphosphate (R02142, EC 2.4.2.8). Catalysed by hypoxanthine phosphoribosyltransferase: HPRT1, 104040799.
- Xanthosine 5'-phosphate => Xanthosine. Xanthosine 5'-phosphate + H2O <=> Xanthosine + Orthophosphate (R02719, EC 3.1.3.5). Catalysed by 5'-nucleotidase: NT5M, NT5C1A, NT5C2, 104049227, NT5C1B, NT5C; 5'-nucleotidase: NT5E.
- Xanthosine <=> Xanthine. Xanthosine + Orthophosphate <=> Xanthine + alpha-D-Ribose 1-phosphate (R02297, EC 2.4.2.1). Catalysed by purine-nucleoside phosphorylase: PNP.
- ADP => AMP. ADP + H2O <=> AMP + Orthophosphate (R00122, EC 3.6.1.5). Catalysed by apyrase: ENTPD1 (104041576), ENTPD8 (104044507), ENTPD3 (104050493), 104051740, 104051749.
- P1,P4-Bis(5'-adenosyl)tetraphosphate => ATP. P1,P4-Bis(5'-adenosyl)tetraphosphate + H2O <=> ATP + AMP (R00184, EC 3.6.1.17). Catalysed by bis(5'-nucleosidyl)-tetraphosphatase: NUDT2 (104046049).
- ATP => ADP. ATP + H2O <=> ADP + Orthophosphate (R00086, EC 3.6.1.15, 3.6.1.5, 3.6.1.-). Catalysed by adenosinetriphosphatase: ENTPD2 (104052530); apyrase: ENTPD1, ENTPD8, ENTPD3, 104051740, 104051749; nucleoside-triphosphatase: NTPCR (104048248).
- ATP => AMP. ATP + H2O <=> AMP + Diphosphate (R00087, EC 3.6.1.9). Catalysed by ectonucleotide pyrophosphatase/phosphodiesterase family member 1/3: ENPP3 (104049983), ENPP1 (104052641).
- ATP => 3',5'-Cyclic AMP. ATP <=> 3',5'-Cyclic AMP + Diphosphate (R00089, EC 4.6.1.1). Catalysed by adenylate cyclase 1: ADCY1 (104052958); adenylate cyclase 5: ADCY5 (104050888); adenylate cyclase 7: ADCY7 (104042414); adenylate cyclase 9: ADCY9 (104052519).
- 3',5'-Cyclic AMP => AMP. 3',5'-Cyclic AMP + H2O <=> AMP (R00191, EC 3.1.4.17, 3.1.4.53). Catalysed by cAMP-specific phosphodiesterase 4: PDE4B (104039875), PDE4D (104042500); dual 3',5'-cyclic-AMP and -GMP phosphodiesterase 11: PDE11A (104052374); calcium/calmodulin-dependent 3',5'-cyclic nucleotide phosphodiesterase: PDE1A (104041570); high affinity cAMP-specific 3',5'-cyclic phosphodiesterase 7: PDE7B (104044715), PDE7A (104044739); high affinity cAMP-specific and IBMX-insensitive 3',5'-cyclic phosphodiesterase 8: PDE8A (104042503), PDE8B (104043232); cAMP and cAMP-inhibited cGMP 3',5'-cyclic phosphodiesterase 10: PDE10A (104052500); cGMP-inhibited 3',5'-cyclic phosphodiesterase A: PDE3A (104051676).
- Guanine => GMP. GMP + Diphosphate <=> Guanine + 5-Phospho-alpha-D-ribose 1-diphosphate (R01229, EC 2.4.2.8). Catalysed by hypoxanthine phosphoribosyltransferase: HPRT1, 104040799.
- GDP => GMP. GDP + H2O <=> GMP + Orthophosphate (R00328, EC 3.6.1.5, 3.6.1.6). Catalysed by apyrase: ENTPD1, ENTPD8, ENTPD3, 104051740, 104051749; ectonucleoside triphosphate diphosphohydrolase 5/6: ENTPD6 (104039872), ENTPD5 (104045666); soluble calcium-activated nucleotidase 1: CANT1 (104049618); ectonucleoside triphosphate diphosphohydrolase 4: ENTPD4 (104045178).
- dGTP => dGMP. dGTP + H2O <=> dGMP + Diphosphate (R01855, EC 3.6.1.-). Catalysed by XTP/dITP diphosphohydrolase: ITPA (104046320).
- dGMP <=> Deoxyguanosine. dGMP + H2O <=> Deoxyguanosine + Orthophosphate (R01968, EC 3.1.3.5, 3.1.3.89). Catalysed by 5'-nucleotidase: NT5M, NT5C1A, NT5C2, 104049227, NT5C1B, NT5C; 5'-deoxynucleotidase: HDDC2; 5'-nucleotidase: NT5E.
- Deoxyguanosine <=> dGMP. ATP + Deoxyguanosine <=> ADP + dGMP (R01967, EC 2.7.1.113). Catalysed by deoxycitidine/deoxyadenosine/deoxyguanosine kinase: DCK, 104050706.
- dGMP <=> dGDP. ATP + dGMP <=> ADP + dGDP (R02090, EC 2.7.4.8). Catalysed by guanylate kinase: GUK1.
- N6-Succino-2-amino-2'-deoxyadenylate => dZMP. N6-Succino-2-amino-2'-deoxyadenylate <=> dZMP + Fumarate (R12851, EC 4.3.2.2). Catalysed by adenylosuccinate lyase: ADSL.
- dZMP => dZDP. dZMP + ATP <=> dZDP + ADP (R12852, EC 2.7.4.8). Catalysed by guanylate kinase: GUK1.
- dZDP => dZTP. dZDP + ATP <=> dZTP + ADP (R12853, EC 2.7.4.6). Catalysed by nucleoside-diphosphate kinase: 104039592, NME1, NME7, NME3, NME6.
- Deoxyguanosine <=> Guanine. Deoxyguanosine + Orthophosphate <=> Guanine + 2-Deoxy-D-ribose 1-phosphate (R01969, EC 2.4.2.1). Catalysed by purine-nucleoside phosphorylase: PNP.
- GTP => GDP. GTP + H2O <=> GDP + Orthophosphate (R00335, EC 3.6.1.5). Catalysed by apyrase: ENTPD1, ENTPD8, ENTPD3, 104051740, 104051749.
- GTP => GMP. GTP + H2O <=> GMP + Diphosphate (R00426, EC 3.6.1.9). Catalysed by ectonucleotide pyrophosphatase/phosphodiesterase family member 1/3: ENPP3, ENPP1.
- GTP => 3',5'-Cyclic GMP. GTP <=> 3',5'-Cyclic GMP + Diphosphate (R00434, EC 4.6.1.1, 4.6.1.2). Catalysed by adenylate cyclase 1: ADCY1; adenylate cyclase 5: ADCY5; adenylate cyclase 7: ADCY7; adenylate cyclase 9: ADCY9; guanylate cyclase soluble subunit alpha: GUCY1A1 (104040226); guanylate cyclase soluble subunit beta: 104041311, GUCY1B1 (104044251); heat-stable enterotoxin receptor: GUCY2C (104052962); atrial natriuretic peptide receptor 2: 104041478.
- 3',5'-Cyclic GMP => GMP. 3',5'-Cyclic GMP + H2O <=> GMP (R01234, EC 3.1.4.17, 3.1.4.35). Catalysed by dual 3',5'-cyclic-AMP and -GMP phosphodiesterase 11: PDE11A; calcium/calmodulin-dependent 3',5'-cyclic nucleotide phosphodiesterase: PDE1A; rod cGMP-specific 3',5'-cyclic phosphodiesterase subunit beta: PDE6B (104047424); cone cGMP-specific 3',5'-cyclic phosphodiesterase subunit alpha': PDE6C (104051496); retinal rod rhodopsin-sensitive cGMP 3',5'-cyclic phosphodiesterase subunit delta: PDE6D (104046127); retinal rod rhodopsin-sensitive cGMP 3',5'-cyclic phosphodiesterase subunit gamma: PDE6G (104044242); retinal cone rhodopsin-sensitive cGMP 3',5'-cyclic phosphodiesterase subunit gamma: PDE6H (104051797); high affinity cGMP-specific 3',5'-cyclic phosphodiesterase 9: PDE9A (104049018); cGMP-specific 3',5'-cyclic phosphodiesterase: PDE5A (104049772); cAMP and cAMP-inhibited cGMP 3',5'-cyclic phosphodiesterase 10: PDE10A; cGMP-inhibited 3',5'-cyclic phosphodiesterase A: PDE3A.
- GTP => P1,P4-Bis(5'-guanosyl) tetraphosphate. P1,P4-Bis(5'-guanosyl) tetraphosphate + H2O <=> GTP + GMP (R01232, EC 3.6.1.17). Catalysed by bis(5'-nucleosidyl)-tetraphosphatase: NUDT2.
- P1,P3-Bis(5'-adenosyl) triphosphate => ADP. P1,P3-Bis(5'-adenosyl) triphosphate + H2O <=> ADP + AMP (R00187, EC 3.6.1.29). Catalysed by ectonucleotide pyrophosphatase/phosphodiesterase family member 4: ENPP4 (104049421).
- ITP => IDP. ITP + H2O <=> IDP + Orthophosphate (R00719, EC 3.6.1.5). Catalysed by apyrase: ENTPD1, ENTPD8, ENTPD3, 104051740, 104051749.
- IDP <=> ITP. ATP + IDP <=> ADP + ITP (R00722, EC 2.7.4.6). Catalysed by nucleoside-diphosphate kinase: 104039592, NME1, NME7, NME3, NME6; adenylate/nucleoside-diphosphate kinase: AK9.
- ITP => IMP. ITP + H2O <=> IMP + Diphosphate (R00720, EC 3.6.1.66). Catalysed by XTP/dITP diphosphohydrolase: ITPA.
- IDP => IMP. IDP + H2O <=> IMP + Orthophosphate (R00961, EC 3.6.1.5, 3.6.1.6). Catalysed by apyrase: ENTPD1, ENTPD8, ENTPD3, 104051740, 104051749; ectonucleoside triphosphate diphosphohydrolase 5/6: ENTPD6, ENTPD5; soluble calcium-activated nucleotidase 1: CANT1; ectonucleoside triphosphate diphosphohydrolase 4: ENTPD4.
- ADP-ribose => D-Ribose 5-phosphate. ADP-ribose + H2O <=> AMP + D-Ribose 5-phosphate (R01054, EC 3.6.1.13). Catalysed by ADP-ribose diphosphatase / 8-oxo-dGDP phosphatase / ADP-D-ribose pyrophosphorylase: NUDT5 (104050308); ADP-ribose diphosphatase: NUDT9 (104048820).
- alpha-D-Ribose 1-phosphate <=> D-Ribose 5-phosphate (R01057, EC 5.4.2.2, 5.4.2.7). Catalysed by phosphoglucomutase: PGM1 (104050688); phosphoglucomutase / phosphopentomutase: PGM2 (104041152).
- P1,P4-Bis(5'-xanthosyl) tetraphosphate => XTP. P1,P4-Bis(5'-xanthosyl) tetraphosphate + H2O <=> XTP + Xanthosine 5'-phosphate (R02805, EC 3.6.1.17). Catalysed by bis(5'-nucleosidyl)-tetraphosphatase: NUDT2.
- XTP => Xanthosine 5'-phosphate. XTP + H2O <=> Xanthosine 5'-phosphate + Diphosphate (R02720, EC 3.6.1.66). Catalysed by XTP/dITP diphosphohydrolase: ITPA.
- dIDP <=> dITP. ATP + dIDP <=> ADP + dITP (R03530, EC 2.7.4.6). Catalysed by nucleoside-diphosphate kinase: 104039592, NME1, NME7, NME3, NME6; adenylate/nucleoside-diphosphate kinase: AK9.
- dITP => 2'-Deoxyinosine 5'-phosphate. dITP + H2O <=> 2'-Deoxyinosine 5'-phosphate + Diphosphate (R03531, EC 3.6.1.66). Catalysed by XTP/dITP diphosphohydrolase: ITPA.
- Sulfate => Adenylyl sulfate. ATP + Sulfate <=> Diphosphate + Adenylyl sulfate (R00529, EC 2.7.7.4). Catalysed by 3'-phosphoadenosine 5'-phosphosulfate synthase: PAPSS2 (104044701), PAPSS1 (104048986).
- Adenylyl sulfate => 3'-Phosphoadenylyl sulfate. ATP + Adenylyl sulfate <=> ADP + 3'-Phosphoadenylyl sulfate (R00509, EC 2.7.1.25). Catalysed by 3'-phosphoadenosine 5'-phosphosulfate synthase: PAPSS2, PAPSS1.

[Compounds on the reference map, across all species]
ATP; ADP; CO2; Ammonia; AMP; GDP; Glycine; DNA; GTP; RNA; Glyoxylate; 3'-Phosphoadenylyl sulfate; Adenosine 3',5'-bisphosphate; Sulfate; L-Glutamine; ITP; Urea; IDP; D-Ribose 5-phosphate; 5-Phospho-alpha-D-ribose 1-diphosphate; IMP; dATP; GMP; Adenine; Carbamoyl phosphate; dADP; Oxalate; Adenosine; Adenylyl sulfate; Guanine; Hypoxanthine; dGTP; HCO3-; Inosine; ADP-ribose; Deoxyguanosine; dAMP; dGDP; dGMP; Urate; Xanthine; Guanosine; Allantoate; Deoxyadenosine; 3',5'-Cyclic AMP; (S)-Ureidoglycolate; alpha-D-Ribose 1-phosphate; Xanthosine 5'-phosphate; XTP; Oxalureate; 3',5'-Cyclic GMP; Guanosine 3',5'-bis(diphosphate); P1,P4-Bis(5'-adenosyl)tetraphosphate; P1,P4-Bis(5'-guanosyl) tetraphosphate; dIDP; dITP; 3'-AMP; Oxamate; Xanthosine; (S)-Ureidoglycine; (R)(-)-Allantoin; (S)-Allantoin; 2',3'-Cyclic AMP; N-Formiminoglycine; 5-Phosphoribosylamine; Aminoimidazole ribotide; Adenosine tetraphosphate; Inosine 5'-tetraphosphate; N6-(1,2-Dicarboxyethyl)-AMP; 5'-Phosphoribosylglycinamide; 5-Amino-4-imidazolecarboxyamide; 5'-Phosphoribosyl-N-formylglycinamide; P1,P4-Bis(5'-xanthosyl) tetraphosphate; Guanosine 3'-diphosphate 5'-triphosphate; 2-(Formamido)-N1-(5'-phosphoribosyl)acetamidine; 1-(5'-Phosphoribosyl)-5-amino-4-imidazolecarboxamide; 1-(5'-Phosphoribosyl)-5-formamido-4-imidazolecarboxamide; 1-(5-Phospho-D-ribosyl)-5-amino-4-imidazolecarboxylate; 1-(5'-Phosphoribosyl)-5-amino-4-(N-succinocarboxamide)-imidazole; 5-Aminoimidazole; Deoxyinosine; Urate-3-ribonucleoside; 5-Ureido-4-imidazole carboxylate; 5-Amino-4-imidazole carboxylate; Acetyl adenylate; Guanosine 3'-phosphate; 2',3'-Cyclic GMP; Imidazolone; 2'-Deoxyinosine 5'-phosphate; P1,P3-Bis(5'-adenosyl) triphosphate; 5'-Benzoylphosphoadenosine; 5'-Butyrylphosphoinosine; 5-Hydroxyisourate; 5-Hydroxy-2-oxo-4-ureido-2,5-dihydro-1H-imidazole-5-carboxylate; 5-Carboxyamino-1-(5-phospho-D-ribosyl)imidazole; N6-Succino-2-amino-2'-deoxyadenylate; dZMP; dZDP; dZTP; 8-Hydroxyadenine; 2,8-Dihydroxyadenine

This pathway is Purine metabolism - Phalacrocorax carbo (great cormorant).
KEGG pathway pcao00230
Class: Metabolism > Nucleotide metabolism

[Modules complete in this genome]
- Adenine ribonucleotide biosynthesis, IMP => ADP,ATP (M00049)
- Guanine ribonucleotide biosynthesis, IMP => GDP,GTP (M00050)
- Deoxyribonucleotide biosynthesis, ADP/GDP/CDP/UDP => dATP/dGTP/dCTP/dUTP (M00053)
- PRPP biosynthesis, ribose-5P => PRPP (M00005)
- Guanine ribonucleotide degradation, GMP => Urate (M00959)
- Adenine ribonucleotide degradation, AMP => Urate (M00958)

[Related pathways]
- Pentose phosphate pathway; Arginine biosynthesis; Alanine, aspartate and glutamate metabolism; Glycine, serine and threonine metabolism; Histidine metabolism; Glyoxylate and dicarboxylate metabolism; Thiamine metabolism; Riboflavin metabolism; Folate biosynthesis
